Responses to stimuli: abiotic stimuli and stresses

Organism: Juglans regia
Source: Plant Reactome R-JRE-8932729; GO: response to stimulus (GO:0050896)

Inferred computationally, by protein orthology, from the curated rice pathway; names of forms and residue numbers follow that pathway's proteins.

Child pathways:
- Response to cold temperature
- Response to submergence
- Response to Drought
- Flowering under drought stress
- Response to heavy metals
- Response to salinity
- Gravitropism under normal or artificial gravity environments

Members (sub-pathways included) (380): Jr01_01030, Jr01_01040, Jr01_02580, Jr01_02670, Jr01_07230, Jr01_11650, Jr01_18750, Jr01_24580, Jr02_23820, Jr02_23830, Jr02_23840, Jr02_24740, Jr02_24750, Jr02_24760, Jr03_01290, Jr03_01750, Jr03_04740, Jr03_06910, Jr03_06920, Jr03_06930, Jr03_14620, Jr03_14630, Jr03_14640, Jr03_14650, Jr03_20250, Jr03_20260, Jr03_20270, Jr03_21740, Jr04_09020, Jr04_11370, Jr04_17900, Jr04_17910, Jr04_17920, Jr04_18770, Jr04_21800, Jr04_21810, Jr04_21820, Jr05_00160, Jr05_00170, Jr05_00180, Jr05_00190, Jr05_08900, Jr05_10940, Jr05_11570, Jr05_11580, Jr06_00010, Jr06_00020, Jr06_01720, Jr06_01730, Jr06_01740, Jr06_01750, Jr06_03650, Jr06_05460, Jr06_05470, Jr06_05480, Jr06_05490, Jr07_02390, Jr07_04390, Jr07_04400, Jr07_08150, Jr07_09410, Jr07_19960, Jr07_19970, Jr07_31820, Jr07_33930, Jr07_33940, Jr07_34780, Jr07_34790, Jr07_34800, Jr07_35510, Jr08_00880, Jr08_00890, Jr08_05860, Jr08_07830, Jr08_16760, Jr08_20790, Jr08_22130, Jr08_23070, Jr09_08690, Jr09_13050, Jr09_13060, Jr10_00320, Jr10_01540, Jr10_01970, Jr10_02420, Jr10_02430, Jr10_07950, Jr10_07960, Jr10_11900, Jr10_12590, Jr10_12600, Jr10_19500, Jr10_19510, Jr10_25640, Jr10_25650, Jr11_01560, Jr11_01570, Jr11_01580, Jr11_03710, Jr11_03720, Jr11_04240, Jr11_11990, Jr11_12000, Jr11_17420, Jr11_17430, Jr11_17440, Jr11_19510, Jr11_21050, Jr11_24110, Jr11_24120, Jr11_29730, Jr11_29740, Jr11_29750, Jr12_01290, Jr12_01300, Jr12_01310, Jr12_01320, Jr12_01330, Jr12_17520, Jr12_17530, Jr12_20250, Jr12_23550, Jr13_02240, Jr13_02320, Jr13_03300, Jr13_03310, Jr13_03320, Jr13_10460, Jr13_10470, Jr13_10480, Jr13_10490, Jr13_25230, Jr13_25240, Jr13_25250, Jr13_27780, Jr13_27790, Jr14_02260, Jr14_15410, Jr14_15450, Jr15_02940, Jr15_03240, Jr15_05000, Jr15_05010, Jr15_05020, Jr15_11440, Jr15_11450, Jr15_11460, Jr15_11770, Jr16_05350, Jr16_05360, Jr16_05370, Jr16_12110, Jr16_12120, Jr16_17280, Jr16_17290, Jr16_21380, Jr16_21390, Jr16_21400, Jr16_21410, Jr16_22220, Jr16_22230, Jr16_22240, Jr_Scaffold_258_00010, Jr_Scaffold_258_00020, LOC108979107, LOC108979161, LOC108979327, LOC108979502, LOC108979513, LOC108979915, LOC108979965, LOC108981042, LOC108981084, LOC108981127, LOC108981346, LOC108981756, LOC108982096, LOC108982764, LOC108982844, LOC108983205, LOC108983349, LOC108983403, LOC108983418, LOC108983852, LOC108983858, LOC108984027, LOC108984080, LOC108984284, LOC108984580, LOC108984588, LOC108984911, LOC108985273, LOC108985597, LOC108985710, LOC108985714, LOC108985846, LOC108985965, LOC108986427, LOC108986617, LOC108986927, LOC108987060, LOC108987150, LOC108987498, LOC108987558, LOC108987796, LOC108988028, LOC108988197, LOC108988456, LOC108988615, LOC108988878, LOC108988934, LOC108989000, LOC108989355, LOC108989484, LOC108989582, LOC108989647, LOC108989652, LOC108989693, LOC108989711, LOC108990111, LOC108990191, LOC108990257, LOC108990343, LOC108990534, LOC108990830, LOC108990846, LOC108991055, LOC108991095, LOC108991312, LOC108991357, LOC108991672, LOC108991700, LOC108991862, LOC108992093, LOC108992220, LOC108992254, LOC108992643, LOC108992811, LOC108993149, LOC108993288, LOC108993393, LOC108993543, LOC108993644, LOC108993692, LOC108993773, LOC108993878, LOC108994161, LOC108994163, LOC108994407, LOC108994462, LOC108994549, LOC108994795, LOC108994928, LOC108995177, LOC108995355, LOC108995407, LOC108995508, LOC108995686, LOC108996554, LOC108996639, LOC108996963, LOC108997346, LOC108997399, LOC108997479, LOC108997558, LOC108997565, LOC108997775, LOC108998057, LOC108998487, LOC108998585, LOC108998598, LOC108998614, LOC108998736, LOC109000456, LOC109000496, LOC109000507, LOC109000742, LOC109001021, LOC109001094, LOC109001205, LOC109001350, LOC109001543, LOC109001629, LOC109001857, LOC109002236, LOC109002913, LOC109002933, LOC109003041, LOC109003055, LOC109003067, LOC109003274, LOC109003961, LOC109004072, LOC109004108, LOC109004509, LOC109005079, LOC109005228, LOC109005254, LOC109005366, LOC109005758, LOC109005905, LOC109006664, LOC109006677, LOC109006724, LOC109006819, LOC109006887, LOC109006912, LOC109006947, LOC109007065, LOC109007147, LOC109007215, LOC109007577, LOC109007591, LOC109007618, LOC109007714, LOC109007769, LOC109008101, LOC109008120, LOC109008843, LOC109008846, LOC109008872, LOC109008885, LOC109008888, LOC109008892, LOC109008983, LOC109009271, LOC109009393, LOC109009492, LOC109009674, LOC109009824, LOC109009957, LOC109010131, LOC109010468, LOC109010572, LOC109010631, LOC109010993, LOC109011061, LOC109011144, LOC109011566, LOC109011571, LOC109011723, LOC109011804, LOC109011946, LOC109012022, LOC109012289, LOC109012389, LOC109012466, LOC109012475, LOC109012573, LOC109012676, LOC109012719, LOC109013239, LOC109013302, LOC109013626, LOC109014004, LOC109014166, LOC109014209, LOC109014968, LOC109015585, LOC109015962, LOC109016217, LOC109016534, LOC109016622, LOC109017805, LOC109018004, LOC109018727, LOC109019451, LOC109020336, LOC109020429, LOC109020509, LOC109020625, LOC109020737, LOC109020874, LOC109021143, LOC109021188, LOC109021219, LOC109021576, LOC109021705, LOC109022081, LOC118343674
Oryza sativa Japonica Group genes: CPK13, CPK5, RBOHE, RBOHF